Protein translocation > nucleus > nucleocytoplasmic transport > nuclear pore complex (NPC) > outer ring > scaffold nucleoporin (ELYS)
Elaeis guineensis, MapMan bin assignment (PLAZA 5.0)

Identifier: 23.5.1.1.1.10
Parent bin: Protein translocation > nucleus > nucleocytoplasmic transport > nuclear pore complex (NPC) > outer ring

Genes assigned to this bin (1):
- p5.00_sc00333_p0007
